# Proteasome - Halanaeroarchaeum sulfurireducens HSR2
KEGG pathway hsu03050
Organism: Halanaeroarchaeum sulfurireducens HSR2 (Prokaryotes > Archaea > Methanobacteriota > Halanaeroarchaeum)
The steps and any description are KEGG's general ones. This genome's genes are matched to them by orthology.
Class: Genetic Information Processing > Folding, sorting and degradation

The proteasome is a protein-destroying apparatus involved in many essential cellular functions, such as regulation of cell cycle, cell differentiation, signal transduction pathways, antigen processing for appropriate immune responses, stress signaling, inflammatory responses, and apoptosis. It is capable of degrading a variety of cellular proteins in a rapid and timely fashion and most substrate proteins are modified by ubiquitin before their degradation by the proteasome. The proteasome is a large protein complex consisting of a proteolytic core called the 20S particle and ancillary factors that regulate its activity in various ways. The most common form is the 26S proteasome containing one 20S core particle and two 19S regulatory particles that enable the proteasome to degrade ubiquitinated proteins by an ATP-dependent mechanism. Another form is the immunoproteasome containing two 11S regulatory particles, PA28 alpha and PA28 beta, which are induced by interferon gamma under the conditions of intensified immune response. Other regulatory particles include PA28 gamma and PA200. Although PA28 gamma also belongs to a family of activators of the 20S proteasome, it is localized within the nucleus and forms a homoheptamer. PA28 gamma has been implicated in the regulation of cell cycle progression and apoptosis. PA200 has been identified as a large nuclear protein that stimulates proteasomal hydrolysis of peptides.

Genes:
* HLASF_0170: proteasome-activating nucleotidase [K03420]
* HLASF_0764: proteasome-activating nucleotidase [K03420]
* psmA1 (HLASF_0525): proteasome subunit alpha [K03432; EC 3.4.25.1]
* psmA2 (HLASF_1600): proteasome subunit alpha [K03432; EC 3.4.25.1]
* psmB1 (HLASF_0526): proteasome subunit beta [K03433; EC 3.4.25.1]
* psmB2 (HLASF_1507): proteasome subunit beta [K03433; EC 3.4.25.1]
